# Cell wall organisation > cellulose > cellulose synthase complex (CSC) > CSC components

Organism: Calamus simplicifolius
Source: MapMan bin assignment (PLAZA 5.0)

Cell wall organisation > cellulose > cellulose synthase complex (CSC) > CSC components > cellulose synthase (CesA) (18):
CALSI_Maker00040543, CALSI_Maker00050067, CALSI_Maker00019688, CALSI_Maker00033919, CALSI_Maker00008952, CALSI_Maker00019093, CALSI_Maker00048032, CALSI_Maker00004809, CALSI_Maker00030420, CALSI_Maker00049257, CALSI_Maker00011083, CALSI_Maker00020323, CALSI_Maker00032945, CALSI_Maker00031133, CALSI_Maker00005948, CALSI_Maker00024967, CALSI_Maker00005205, CALSI_Maker00007135

Cell wall organisation > cellulose > cellulose synthase complex (CSC) > CSC components > class-A endo-1,4-beta-glucanase (KOR) (7):
CALSI_Maker00005406, CALSI_Maker00013519, CALSI_Maker00016693, CALSI_Maker00025761, CALSI_Maker00034132, CALSI_Maker00036001, CALSI_Maker00039930

Identifier: 21.1.1.1
Parent bin: Cell wall organisation > cellulose > cellulose synthase complex (CSC)
Child terms with annotated genes: Cell wall organisation > cellulose > cellulose synthase complex (CSC) > CSC components > cellulose synthase (CesA) (18); Cell wall organisation > cellulose > cellulose synthase complex (CSC) > CSC components > class-A endo-1,4-beta-glucanase (KOR) (7)
